A KEGG organism pathway
Organism: Micromonospora cathayae (Prokaryotes > Bacteria > Actinomycetota > Micromonospora)
Genes are placed on KEGG's reference pathway by orthology. The organism may not use every step.
Only part of this genome's gene assignments is listed here.

[Reaction sequence 1]
Step 1: Glycine + Lipoylprotein <=> [Protein]-S8-aminomethyldihydrolipoyllysine + CO2 (R03425, EC 1.4.4.2). Catalysed by glycine cleavage system P protein (glycine dehydrogenase): gcvP (PVK37_22240).
Step 2: [Protein]-S8-aminomethyldihydrolipoyllysine + Tetrahydrofolate <=> Dihydrolipoylprotein + 5,10-Methylenetetrahydrofolate + Ammonia (R04125, EC 2.1.2.10). Catalysed by glycine cleavage system T protein (aminomethyltransferase): gcvT (PVK37_29135).
Step 3: Dihydrolipoylprotein => Lipoylprotein. Dihydrolipoylprotein + NAD+ <=> Lipoylprotein + NADH + H+ (R03815, EC 1.8.1.4). Catalysed by dihydrolipoyl dehydrogenase: lpdA (PVK37_29155).
Step 4: From the substrate of step 2: Glycine + Tetrahydrofolate => Ammonia + 5,10-Methylenetetrahydrofolate. Glycine + Tetrahydrofolate + NAD+ <=> 5,10-Methylenetetrahydrofolate + Ammonia + CO2 + NADH + H+ (R01221, EC 1.4.1.27). Catalysed by glycine cleavage system P protein (glycine dehydrogenase): gcvP; dihydrolipoyl dehydrogenase: lpdA; glycine cleavage system T protein (aminomethyltransferase): gcvT; glycine cleavage system H protein: gcvH (PVK37_22285).

[Further reactions]
  L-Homoserine => O-Phospho-L-homoserine. ATP + L-Homoserine <=> ADP + O-Phospho-L-homoserine (R01771, EC 2.7.1.39). Catalysed by homoserine kinase: thrB (PVK37_00690).
  O-Phospho-L-homoserine => L-Threonine. O-Phospho-L-homoserine + H2O <=> L-Threonine + Orthophosphate (R01466, EC 4.2.3.1). Catalysed by threonine synthase: thrC (PVK37_00705), PVK37_16895.
  3-Phosphonooxypyruvate <=> O-Phospho-L-serine. O-Phospho-L-serine + 2-Oxoglutarate <=> 3-Phosphonooxypyruvate + L-Glutamate (R04173, EC 2.6.1.52). Catalysed by phosphoserine aminotransferase: serC (PVK37_08730).
  L-Serine + L-Homocysteine => L-Cystathionine. L-Serine + L-Homocysteine <=> L-Cystathionine + H2O (R01290, EC 4.2.1.22). Catalysed by cystathionine beta-synthase: PVK37_11095.
  L-Serine => L-Cysteine. L-Serine + Hydrogen sulfide <=> L-Cysteine + H2O (R00891, EC 4.2.1.22). Catalysed by cystathionine beta-synthase: PVK37_11095.
  L-Serine => L-Tryptophan. L-Serine + Indoleglycerol phosphate <=> L-Tryptophan + D-Glyceraldehyde 3-phosphate + H2O (R02722, EC 4.2.1.20). Catalysed by tryptophan synthase alpha chain: trpA (PVK37_28225).
  D-Glycerate => 2-Phospho-D-glycerate. D-Glycerate + ATP <=> 2-Phospho-D-glycerate + ADP (R08572, EC 2.7.1.165). Catalysed by glycerate 2-kinase: PVK37_29060.
  2-Phospho-D-glycerate <=> 3-Phospho-D-glycerate (R01518, EC 5.4.2.11). Catalysed by 2,3-bisphosphoglycerate-dependent phosphoglycerate mutase: PVK37_03805.

The pathway described above: Glycine, serine and threonine metabolism - Micromonospora cathayae
KEGG pathway mcay00260
Class: Metabolism > Amino acid metabolism

[Modules complete in this genome]
  Glycine cleavage system (M00621)
